A KEGG organism pathway
Organism: 'Nostoc azollae' 0708 (Prokaryotes > Bacteria > Cyanobacteriota > Trichormus)
Genes are placed on KEGG's reference pathway by orthology. The organism may not use every step.
Only part of this genome's gene assignments is listed here.

Reactions:
* 3-Amino-2-oxopropyl phosphate => Pyridoxine phosphate. 3-Amino-2-oxopropyl phosphate + 1-Deoxy-D-xylulose 5-phosphate <=> Pyridoxine phosphate + Orthophosphate + 2 H2O (R05838, EC 2.6.99.2). Catalysed by pyridoxine 5-phosphate synthase: Aazo_1500.
* Pyridoxine phosphate => Pyridoxal phosphate. Pyridoxine phosphate + Oxygen <=> Hydrogen peroxide + Pyridoxal phosphate (R00278, EC 1.4.3.5). Catalysed by pyridoxamine 5'-phosphate oxidase: Aazo_1850.
* O-Phospho-4-hydroxy-L-threonine => 4-Hydroxy-L-threonine. O-Phospho-4-hydroxy-L-threonine + H2O <=> 4-Hydroxy-L-threonine + Orthophosphate (R05086, EC 4.2.3.1). Catalysed by threonine synthase: Aazo_1254.
* Pyridoxine <=> Pyridoxal. Pyridoxine + NADP+ <=> Pyridoxal + NADPH + H+ (R01708, EC 1.1.1.65). Catalysed by pyridoxine 4-dehydrogenase: Aazo_3297.
* Pyridoxine <=> Pyridoxal. Pyridoxine + Oxygen <=> Pyridoxal + Hydrogen peroxide (R01711, EC 1.4.3.5). Catalysed by pyridoxamine 5'-phosphate oxidase: Aazo_1850.
* Pyridoxamine phosphate => Pyridoxal phosphate. Pyridoxamine phosphate + H2O + Oxygen <=> Pyridoxal phosphate + Ammonia + Hydrogen peroxide (R00277, EC 1.4.3.5). Catalysed by pyridoxamine 5'-phosphate oxidase: Aazo_1850.
* Pyridoxamine <=> Pyridoxal. Pyridoxamine + H2O + Oxygen <=> Pyridoxal + Ammonia + Hydrogen peroxide (R01710, EC 1.4.3.5). Catalysed by pyridoxamine 5'-phosphate oxidase: Aazo_1850.

The pathway described above: Vitamin B6 metabolism - 'Nostoc azollae' 0708
KEGG pathway naz00750
Class: Metabolism > Metabolism of cofactors and vitamins
